One subsystem of EMBL GEMs Paenibacillus curdlanolyticus YK9, a genome-scale metabolic model of Paenibacillus curdlanolyticus YK9: 87 reactions and 93 genes.
The model file names no subsystems; reactions are grouped by the subsystem or pathway that their identifiers have in BiGG, VMH, KEGG or MetaCyc, so a group may be only a fragment of its pathway.

1. 2hh24dd hydratase
   H2O + 2-Hydroxyhepta-2-4-dienedioate → 2,4-Dihydroxyhept-2-enedioate  (cytosol)
   Genes: WP_006038526.1

2. 2,4-dihydroxyhept-2-ene-1,7-dioic acid aldolase, EC 4.1.2.52
   2,4-Dihydroxyhept-2-enedioate → Pyruvate + Succinic semialdehyde  (cytosol)

3. Methylisocitrate lyase, EC 4.1.3.30
   Methylisocitrate ⇌ Pyruvate + Succinate  (cytosol)
   Genes: WP_006037090.1

4. 5-dehydro-D-gluconate reductase, EC 1.1.1.69
   5-Dehydro-D-gluconate + H+ + NADPH ⇌ D-Gluconate + NADP+  (cytosol)
   Genes: WP_006038312.1 or WP_085979466.1

5. Gluconokinase, EC 2.7.1.12
   ATP + D-Gluconate → 6-Phospho-D-gluconate + ADP + H+  (cytosol)
   Genes: WP_040711610.1

6. Alpha-amylase
   1,4-alpha-D-glucan → Maltohexaose  (cytosol)
   Genes: WP_006040532.1 or WP_040711139.1

7. Amylomaltase (maltohexaose), EC 2.4.1.25
   Maltose + Maltohexaose → D-Glucose + Maltoheptaose  (cytosol)
   Genes: WP_006036731.1

8. Xylose isomerase, EC 5.3.1.5
   D-Glucose ⇌ D-Fructose  (cytosol)
   Genes: WP_006037628.1

9. Hexokinase (D-fructose:ATP), EC 2.7.1.4
   ATP + D-Fructose → ADP + D-Fructose 6-phosphate + H+  (cytosol)
   Genes: WP_006039581.1

10. Mannose-6-phosphate isomerase, EC 5.3.1.8
   D-Mannose 6-phosphate ⇌ D-Fructose 6-phosphate  (cytosol)
   Genes: WP_006037886.1 or WP_006038579.1 or WP_006040139.1 or WP_006040467.1

11. Maltodextrin glucosidase (maltoheptaose), EC 3.2.1.20
   H2O + Maltoheptaose → D-Glucose + Maltohexaose  (cytosol)
   Genes: WP_006036454.1 or WP_006039173.1 or WP_006039182.1 or WP_006040380.1

12. Maltodextrin glucosidase (maltohexaose), EC 3.2.1.20
   H2O + Maltohexaose → D-Glucose + Maltopentaose  (cytosol)
   Genes: WP_006036454.1 or WP_006039173.1 or WP_006039182.1 or WP_006040380.1

13. Amylomaltase (maltopentaose), EC 2.4.1.25
   Maltose + Maltopentaose → D-Glucose + Maltohexaose  (cytosol)
   Genes: WP_006036731.1

14. Maltodextrin glucosidase (maltopentaose), EC 3.2.1.74
   H2O + Maltopentaose → D-Glucose + Maltotetraose  (cytosol)
   Genes: WP_006036454.1 or WP_006039173.1 or WP_006039182.1 or WP_006040380.1

15. Amylomaltase (maltotetraose), EC 2.4.1.25
   Maltose + Maltotetraose → D-Glucose + Maltopentaose  (cytosol)
   Genes: WP_006036731.1

16. Maltodextrin glucosidase (maltotetraose)
   H2O + Maltotetraose → D-Glucose + Maltotriose  (cytosol)
   Genes: WP_006036454.1 or WP_006039173.1 or WP_006039182.1 or WP_006040380.1

17. Amylomaltase (maltotriose), EC 2.4.1.25
   Maltose + Maltotriose → D-Glucose + Maltotetraose  (cytosol)
   Genes: WP_006036731.1

18. Maltodextrin glucosidase (maltotriose), EC 3.2.1.20
   H2O + Maltotriose → D-Glucose + Maltose  (cytosol)
   Genes: WP_006036454.1 or WP_006039173.1 or WP_006039182.1 or WP_006040380.1

19. Maltose trehalose isomerase, EC 5.4.99.16
   Trehalose ⇌ Maltose  (cytosol)
   Genes: WP_006038313.1

20. Alpha-amylase (periplasm)
   1,4-alpha-D-glucan → Maltohexaose  (periplasm)
   Genes: WP_006040248.1

21. Arbutin 6-phosphate glucohydrolase, EC 3.2.1.86
   Arbutin 6-phosphate + H2O → D-Glucose 6-phosphate + Hydroquinone  (cytosol)
   Genes: WP_006038822.1

22. Phosphoglucomutase, EC 5.4.2.5
   D-Glucose 1-phosphate ⇌ D-Glucose 6-phosphate  (cytosol)
   Genes: WP_006037896.1 or WP_006039177.1

23. Alpha,alpha-trehalose-phosphate synthase (UDP-forming), EC 2.4.1.15
   D-Glucose 6-phosphate + UDPglucose → H+ + Alpha,alpha'-Trehalose 6-phosphate + UDP  (cytosol)

24. Trehalose-6-phosphate hydrolase, EC 3.2.1.93
   H2O + Alpha,alpha'-Trehalose 6-phosphate → D-Glucose 6-phosphate + D-Glucose  (cytosol)
   Genes: WP_006038314.1 or WP_006039183.1 or WP_006040380.1

25. N-Acetylneuraminate lyase, EC 4.1.3.3
   N-Acetylneuraminate → N-Acetyl-D-mannosamine + Pyruvate  (cytosol)
   Genes: WP_006040211.1

26. N-acetyl-D-mannosamine kinase, EC 2.7.1.60
   N-Acetyl-D-mannosamine + ATP → N-Acetyl-D-mannosamine 6-phosphate + ADP + H+  (cytosol)
   Genes: WP_040713287.1

27. N-acetylmannosamine 6-phosphate epimerase, EC 5.1.3.9
   N-Acetyl-D-mannosamine 6-phosphate ⇌ N-Acetyl-D-glucosamine 6-phosphate  (cytosol)
   Genes: WP_006040210.1

28. N-acetylglucosamine-6-phosphate deacetylase, EC 3.5.1.25
   N-Acetyl-D-glucosamine 6-phosphate + H2O → Acetate + D-Glucosamine 6-phosphate  (cytosol)
   Genes: WP_006039755.1

29. Glucosamine-6-phosphate deaminase, EC 3.5.99.6
   D-Glucosamine 6-phosphate + H2O → D-Fructose 6-phosphate + Ammonium  (cytosol)
   Genes: WP_006039756.1

30. Aldehyde dehydrogenase (butanal, NAD)
   Butanal + H2O + NAD+ → Butyrate (n-C4:0) + 2 H+ + NADH  (cytosol)
   Genes: WP_006040545.1

31. Allantoate amidohydrolase, EC 3.5.3.9
   Allantoate + 2 H+ + 2 H2O → CO2 + 2 Ammonium + (-)-Ureidoglycolate  (cytosol)
   Genes: WP_006039793.1 or WP_006039910.1

32. Altronate hydrolase, EC 4.2.1.7
   D-Altronate → 2-Dehydro-3-deoxy-D-gluconate + H2O  (cytosol)
   Genes: WP_006039761.1

33. 2-dehydro-3-deoxygluconokinase, EC 2.7.1.45
   2-Dehydro-3-deoxy-D-gluconate + ATP → 2-Dehydro-3-deoxy-D-gluconate 6-phosphate + ADP + H+  (cytosol)
   Genes: WP_006036110.1 or WP_006038901.1

34. L-fucose isomerase, EC 5.3.1.3
   D Arabinose ⇌ D-Ribulose  (cytosol)
   Genes: WP_006036758.1

35. L-arabinose isomerase, EC 5.3.1.4
   L-Arabinose ⇌ L-Ribulose  (cytosol)
   Genes: WP_006040385.1

36. L-ribulokinase (L-ribulose), EC 2.7.1.16
   ATP + L-Ribulose → ADP + H+ + L-Ribulose 5-phosphate  (cytosol)
   Genes: WP_040713948.1

37. L-ribulose-phosphate 4-epimerase, EC 5.1.3.4
   L-Ribulose 5-phosphate ⇌ D-Xylulose 5-phosphate  (cytosol)
   Genes: WP_006037229.1 or WP_006040386.1

38. 6-phospho-beta-glucosidase
   H2O + 6pgg c → D-Glucose 6-phosphate + D-Glucose  (cytosol)
   Genes: WP_006038822.1

39. 3,5-cyclic-nucleotide phosphodiesterase
   H2O + Cyclic diguanosine monophosphate → H+ + 5-Phosphoguanylyl(3->5)guanosine  (cytosol)
   Genes: WP_006038606.1 or WP_006038689.1 or WP_006038844.1 or WP_006039069.1 or WP_006039141.1 or WP_006040638.1 or WP_083814164.1

40. Beta-fructofuranosidase, EC 3.2.1.26
   H2O + Sucrose 6-phosphate → D-Fructose + D-Glucose 6-phosphate  (cytosol)

41. A-galactosidase (melibiose), EC 3.2.1.22
   H2O + Melibiose → D-Galactose + D-Glucose  (cytosol)
   Genes: WP_006036454.1 or WP_006039971.1

42. Galactokinase, EC 2.7.1.6
   ATP + D-Galactose ⇌ ADP + Alpha-D-Galactose 1-phosphate + H+  (cytosol)
   Genes: WP_006038427.1

43. Galactitol-1-phosphate dehydrogenase, EC 1.1.1.251, 1.1.1.
   Galactitol 1-phosphate + NAD+ ⇌ H+ + NADH + D-Tagatose 6-phosphate  (cytosol)
   Genes: WP_006040546.1

44. Phosphofructokinase, EC 2.7.1.56
   ATP + D-Tagatose 6-phosphate → ADP + H+ + D-Tagatose 1,6-biphosphate  (cytosol)
   Genes: WP_006036180.1

45. Tagatose-bisphosphate aldolase, EC 4.1.2.40
   D-Tagatose 1,6-biphosphate ⇌ Dihydroxyacetone phosphate + Glyceraldehyde 3-phosphate  (cytosol)

46. Alkaline phosphatase, EC 3.1.3.2
   Dihydroxyacetone phosphate + H2O → Dihydroxyacetone + Phosphate  (cytosol)
   Genes: WP_050794265.1

47. Glycerol kinase, EC 2.7.1.30
   ATP + Glycerol → ADP + Glycerol 3-phosphate + H+  (cytosol)
   Genes: WP_006038451.1

48. Glucuronate isomerase (D-glucuronate), EC 5.3.1.12
   D-Glucuronate ⇌ D-Fructuronate  (cytosol)
   Genes: WP_006040192.1

49. Mannonate oxidoreductase, EC 1.1.1.57
   D-Mannonate + NAD+ ⇌ D-Fructuronate + H+ + NADH  (cytosol)

50. Glucuronate isomerase (D-galacturonate), EC 5.3.1.12
   D-Galacturonate ⇌ D-Tagaturonate  (cytosol)
   Genes: WP_006040192.1

51. Tagaturonate reductase, EC 1.1.1.58
   D-Altronate + NAD+ ⇌ H+ + NADH + D-Tagaturonate  (cytosol)

52. Hydroxypyruvate isomerase, EC 5.3.1.22
   Hydroxypyruvate ⇌ 2-Hydroxy-3-oxopropanoate  (cytosol)

53. Tartronate semialdehyde reductase, EC 1.1.1.60
   2-Hydroxy-3-oxopropanoate + H+ + NADH ⇌ (R)-Glycerate + NAD+  (cytosol)
   Genes: WP_006037355.1

54. Hydroxypyruvate reductase (NADH), EC 1.1.1.81
   H+ + Hydroxypyruvate + NADH → (R)-Glycerate + NAD+  (cytosol)
   Genes: WP_006039301.1 or WP_006039832.1 or WP_006040724.1

55. Ketoinositol reductase
   Myo-Inositol + NADP+ ⇌ H+ + NADPH + 2-Inosose  (cytosol)
   Genes: WP_006040287.1 or WP_085979482.1

56. B-galactosidase, EC 3.2.1.23
   H2O + Lactose → D-Galactose + D-Glucose  (cytosol)
   Genes: WP_006037662.1 or WP_006039026.1 or WP_006039418.1

57. B-galactosidase, EC 3.2.1.23
   H2O + Lactose → D-Galactose + D-Glucose  (periplasm)
   Genes: WP_006037827.1 or WP_006039026.1

58. Lactaldehyde dehydrogenase, EC 1.2.1.22
   H2O + L-Lactaldehyde + NAD+ → 2 H+ + L-Lactate + NADH  (cytosol)
   Genes: WP_006040545.1

59. Lacaldehyde reductase (S-propane-1,2-diol forming), EC 1.1.1.77
   H+ + L-Lactaldehyde + NADH ⇌ (S)-Propane-1,2-diol + NAD+  (cytosol)
   Genes: WP_040714073.1

60. Methylmalonyl-CoA mutase
   Succinyl-CoA → (S)-Methylmalonyl-CoA  (cytosol)

61. D-mannonate hydrolyase, EC 4.2.1.8
   D-Mannonate → 2-Dehydro-3-deoxy-D-gluconate + H2O  (cytosol)
   Genes: WP_006037320.1

62. 2-Oxobutanoate formate lyase, EC 2.3.1.54
   2-Oxobutanoate + CoA → Formate + Propanoyl-CoA  (cytosol)
   Genes: WP_006036902.1 or (WP_006036902.1 and WP_006036903.1)

63. 2-methylcitrate synthase, EC 2.3.3.5
   H2O + Oxaloacetate + Propanoyl-CoA → 2-Methylcitrate + CoA + H+  (cytosol)
   Genes: WP_006037089.1

64. 2-methylcitrate dehydratase, EC 4.2.1.79
   2-Methylcitrate → Cis-2-Methylaconitate + H2O  (cytosol)
   Genes: WP_006037088.1

65. 2-methylisocitrate dehydratase, EC 4.2.1.99
   Cis-2-Methylaconitate + H2O ⇌ Methylisocitrate  (cytosol)
   Genes: WP_006038697.1

66. Phosphate acetyltransferase, EC 2.3.1.8
   Phosphate + Propanoyl-CoA → CoA + Propanoyl phosphate  (cytosol)

67. Propionate kinase, EC 2.7.2.15
   ADP + Propanoyl phosphate ⇌ ATP + Propionate (n-C3:0)  (cytosol)
   Genes: WP_006039214.1

68. 2-oxopent-4-enoate hydratase, EC 4.2.1.80
   H2O + 2-Oxopent-4-enoate → 4-Hydroxy-2-oxopentanoate  (cytosol)

69. 4-hydroxy-2-oxopentanoate aldolase, EC 4.1.3.39
   4-Hydroxy-2-oxopentanoate → Acetaldehyde + Pyruvate  (cytosol)
   Genes: WP_006037278.1

70. Aldehyde dehydrogenase (acetaldehyde, NAD), EC 1.2.1.5
   Acetaldehyde + H2O + NAD+ → Acetate + 2 H+ + NADH  (cytosol)
   Genes: WP_006040545.1 or WP_040714073.1

71. Phenylacetate-CoA ligase, EC 6.2.1.30
   ATP + CoA + Phenylacetic acid → AMP + Phenylacetyl-CoA + Diphosphate  (cytosol)
   Genes: WP_006036857.1

72. Phosphoglycolate phosphatase, EC 3.1.3.18
   2-Phosphoglycolate + H2O → Glycolate + Phosphate  (cytosol)
   Genes: WP_006038535.1 or WP_006039613.1 or WP_006039719.1 or WP_006040680.1 or WP_006040714.1

73. Phosphomannomutase, EC 5.4.2.8
   D-Mannose 1-phosphate ⇌ D-Mannose 6-phosphate  (cytosol)
   Genes: WP_006036729.1 or WP_006040032.1

74. Mannose 6-phosphate phosphatase
   H2O + D-Mannose 6-phosphate → D-Mannose + Phosphate  (cytosol)
   Genes: WP_006036785.1

75. Hexokinase (D-mannose:ATP), EC 2.7.1.7
   ATP + D-Mannose → ADP + H+ + D-Mannose 6-phosphate  (cytosol)

76. Phosphopentomutase, EC 5.4.2, 5.4.2.2, 5.4.2.7
   Alpha-D-Ribose 1-phosphate ⇌ Alpha-D-Ribose 5-phosphate  (cytosol)
   Genes: WP_006039336.1

77. Phosphopentomutase 2 (deoxyribose), EC 5.4.2.7
   2-Deoxy-D-ribose 1-phosphate ⇌ 2-Deoxy-D-ribose 5-phosphate  (cytosol)
   Genes: WP_006039336.1

78. Deoxyribose-phosphate aldolase, EC 4.1.2.4
   2-Deoxy-D-ribose 5-phosphate → Acetaldehyde + Glyceraldehyde 3-phosphate  (cytosol)
   Genes: WP_006036280.1

79. Ribokinase, EC 2.7.1.15
   ATP + D-Ribose → ADP + H+ + Alpha-D-Ribose 5-phosphate  (cytosol)
   Genes: WP_006039758.1

80. Sucrose hydrolyzing enzyme, EC 3.2.1.48
   H2O + Sucrose → D-Fructose + D-Glucose  (cytosol)
   Genes: WP_006040380.1

81. Taurine dioxygenase, EC 1.14.11.17
   2-Oxoglutarate + O2 + Taurine → Aminoacetaldehyde + CO2 + H+ + Sulfite + Succinate  (cytosol)
   Genes: WP_006037724.1

82. UDPglucose 4-epimerase, EC 5.1.3.2
   UDPglucose ⇌ UDPgalactose  (cytosol)
   Genes: WP_006036518.1 or WP_006038426.1 or WP_006038446.1 or WP_006040401.1 or WP_040711978.1

83. 4-methyl-2-oxopentaoate dehydrogenase (ferredoxin)
   4-Methyl-2-oxopentanoate + CoA + Ferredoxin (oxidized form 4:2) ⇌ CO2 + H+ + Isovaleryl-CoA + Ferredoxin (reduced form 4:2)  (cytosol)

84. Xylose isomerase, EC 5.3.1.5
   D-Xylose ⇌ D-Xylulose  (cytosol)
   Genes: WP_006037628.1

85. Xylulokinase, EC 2.7.1.17
   ATP + D-Xylulose → ADP + H+ + D-Xylulose 5-phosphate  (cytosol)
   Genes: WP_006037627.1

86. L-xylulokinase, EC 2.7.1.53
   ATP + L-Xylulose → ADP + H+ + L-Xylulose 5-phosphate  (cytosol)

87. L-xylulose 5-phosphate 3-epimerase, EC 5.1.3.22
   L-Xylulose 5-phosphate → L-Ribulose 5-phosphate  (cytosol)
   Genes: WP_006040386.1

Genes: WP_006038526.1, WP_006038312.1, WP_085979466.1, WP_006040532.1, WP_040711139.1, WP_006040248.1, WP_006038822.1, WP_006040211.1, WP_006039755.1, WP_006040545.1, WP_040714073.1, WP_050794265.1, WP_006039793.1, WP_006039910.1, WP_006039761.1, WP_006036731.1, WP_006040210.1, WP_040713287.1, WP_006036758.1, WP_006040385.1, WP_006038606.1, WP_006038689.1, WP_006038844.1, WP_006039069.1, WP_006039141.1, WP_006040638.1, WP_083814164.1, WP_006036110.1, WP_006038901.1, WP_006036280.1, WP_006039756.1, WP_006038427.1, WP_006036454.1, WP_006039971.1, WP_006040546.1, WP_006038451.1, WP_040711610.1, WP_006040192.1, WP_006039581.1, WP_006037278.1, WP_006039301.1, WP_006039832.1, WP_006040724.1, WP_006040287.1, WP_085979482.1, WP_006037662.1, WP_006039026.1, WP_006039418.1, WP_006037827.1, WP_006037886.1, WP_006038579.1, WP_006040139.1, WP_006040467.1, WP_006037088.1, WP_006037090.1, WP_006037089.1, WP_006038697.1, WP_006039173.1, WP_006039182.1, WP_006040380.1, WP_006036785.1, WP_006037320.1, WP_006038313.1, WP_006036902.1, WP_006036903.1, WP_006036857.1, WP_006036180.1, WP_006038535.1, WP_006039613.1, WP_006039719.1, WP_006040680.1, WP_006040714.1, WP_006037896.1, WP_006039177.1, WP_006036729.1, WP_006040032.1, WP_006039214.1, WP_006039336.1, WP_006039758.1, WP_040713948.1, WP_006037229.1, WP_006040386.1, WP_006037724.1, WP_006038314.1, WP_006039183.1, WP_006037355.1, WP_006036518.1, WP_006038426.1, WP_006038446.1, WP_006040401.1, WP_040711978.1, WP_006037628.1, WP_006037627.1

Subsystem: Alternate Carbon Metabolism